Glycerol degradation via glycerol kinase pathway in Monilinia fructicola

Class: Polyol metabolism. Proteins placed by automatic annotation (unreviewed entries).

Other members. Genes: EYC84_000890 (A0A5M9JLG4), EYC84_003214 (A0A5M9JY18)
